NAD(+) biosynthesis in Fundulus heteroclitus

Class: Cofactor biosynthesis. Proteins placed by automatic annotation (unreviewed entries).

Sub-pathway: nicotinamide D-ribonucleotide from 5-phospho-alpha-D-ribose 1-diphosphate and nicotinamide
Step 1 of 1: nicotinamide phosphoribosyltransferase (EC 2.4.2.12). Genes: ENSFHEG00000008659.1 (A0A3Q2QGT8)
  beta-nicotinamide D-ribonucleotide + diphosphate = 5-phospho-alpha-D-ribose 1-diphosphate + nicotinamide + H(+) [RHEA:16149]

Sub-pathway: nicotinate D-ribonucleotide from nicotinate
Step 1 of 1: nicotinate phosphoribosyltransferase (EC 6.3.4.21). Genes: ENSFHEG00000006183.1 (A0A3Q2P089), ENSFHEG00000006205.1 (A0A3Q2QCE6)
  5-phospho-alpha-D-ribose 1-diphosphate + nicotinate + ATP + H2O = nicotinate beta-D-ribonucleotide + ADP + phosphate + diphosphate [RHEA:36163]

Sub-pathway: quinolinate from L-kynurenine
Step 1 of 3: kynurenine 3-monooxygenase (EC 1.14.13.9). Genes: KMO (A0A3Q2Q1F3)
  L-kynurenine + NADPH + O2 + H(+) = 3-hydroxy-L-kynurenine + NADP(+) + H2O [RHEA:20545]
Step 2 of 3: kynureninase (EC 3.7.1.3). Genes: KYNU (A0A3Q2PZV0)
  L-kynurenine + H2O = anthranilate + L-alanine + H(+) [RHEA:16813]
  3-hydroxy-L-kynurenine + H2O = 3-hydroxyanthranilate + L-alanine + H(+) [RHEA:25143]
Step 3 of 3: 3-hydroxyanthranilate 3,4-dioxygenase (EC 1.13.11.6). Genes: HAAO (A0A3Q2PU88)
  3-hydroxyanthranilate + O2 = (2Z,4Z)-2-amino-3-carboxymuconate 6-semialdehyde [RHEA:17953]

Sub-pathway: nicotinate D-ribonucleotide from quinolinate
Step 1 of 1: nicotinate-nucleotide diphosphorylase (carboxylating) (EC 2.4.2.19). Genes: ENSFHEG00000023244.1 (A0A3Q2R3A8)
  nicotinate beta-D-ribonucleotide + CO2 + diphosphate = quinolinate + 5-phospho-alpha-D-ribose 1-diphosphate + 2 H(+) [RHEA:12733]

Sub-pathway: deamido-NAD(+) from nicotinate D-ribonucleotide
Step 1 of 1: nicotinate-nucleotide adenylyltransferase (EC 2.7.7.18); nicotinamide-nucleotide adenylyltransferase (EC 2.7.7.1). Genes: ENSFHEG00000018505.1 (A0A3Q2PT96), ENSFHEG00000008457.1 (A0A3Q2QF59), ENSFHEG00000000542.1 (A0A3Q2UPW7)
  nicotinate beta-D-ribonucleotide + ATP + H(+) = deamido-NAD(+) + diphosphate [RHEA:22860]
  beta-nicotinamide D-ribonucleotide + ATP + H(+) = diphosphate + NAD(+) [RHEA:21360]

Sub-pathway: NAD(+) from deamido-NAD(+) (L-Gln route)
Step 1 of 1: NAD(+) synthase (glutamine-hydrolyzing) (EC 6.3.5.1). Genes: ENSFHEG00000015241.1 (A0A3Q2PKB0)
  deamido-NAD(+) + L-glutamine + ATP + H2O = L-glutamate + AMP + diphosphate + NAD(+) + H(+) [RHEA:24384]
